Organism: Quercus lobata
Source: MapMan bin assignment (PLAZA 5.0)

Genes assigned to this bin (4):
LOC115974801, QL02p087594, QL02p088243, QL08p065006

MapMan bin: Protein biosynthesis > translation initiation > Pre-Initiation Complex (PIC) module > eIF3 mRNA-to-PIC binding complex > component eIF3b
Identifier: 17.4.1.3.2
Parent bin: Protein biosynthesis > translation initiation > Pre-Initiation Complex (PIC) module > eIF3 mRNA-to-PIC binding complex
